L-homocysteine biosynthesis in Pseudogulbenkiania subflava DSM 22618

Class: Amino-acid biosynthesis. Proteins placed by automatic annotation (unreviewed entries).

Sub-pathway: L-homocysteine from S-adenosyl-L-homocysteine
Step 1 of 1: adenosylhomocysteinase (EC 3.13.2.1). Genes: ahcY (SAMN02745746_00357, A0A1Y6B9N0)
  S-adenosyl-L-homocysteine + H2O = L-homocysteine + adenosine [RHEA:21708]
